# ABC transporters - Citrobacter rodentium
KEGG pathway cro02010
Organism: Citrobacter rodentium (Prokaryotes > Bacteria > Enterobacteria > Citrobacter)
Genes are placed on KEGG's reference pathway by orthology. The organism may not use every step.
Class: Environmental Information Processing > Membrane transport

Interactions and regulation (reference wiring, genes placed by orthology)
  Sulfate/Thiosulfate is linked to the complex of cysA + cysW + cysU + cysP (relation type not given).
  Orthophosphate is linked to the complex of pstB + pstA + pstC + pstS (relation type not given).
  Nitrate/Nitrite/Cyanate is linked to the complex of nasD + nasE + nasF (relation type not given).
  L-Lysine/L-Arginine/L-Ornithine is linked to the complex of argT + hisQ + hisM + hisP (relation type not given).
  L-Glutamine is linked to the complex of glnQ + glnP + glnH (relation type not given).
  L-Histidine is linked to the complex of hisP + hisQ + hisM + hisJ (relation type not given).
  Taurine is linked to the complex of tauB + tauC + tauA (relation type not given).
  Alkanesulfonate is linked to the complex of ssuB/ROD_11991 [ssuB] + ssuC/ROD_12001 [ssuC] + ssuA/ROD_12011 [ssuA] (relation type not given).
  L-Arginine is linked to the complex of artP + artQ + artM + artI + artJ (relation type not given).
  L-Glutamate/L-Aspartate is linked to the complex of gltL + gltJ + gltK + gltI (relation type not given).
  Spermidine/Putrescine is linked to the complex of potA + potB + potC + potD (relation type not given).
  Thiamine is linked to the complex of thiQ + thiP + thiB (relation type not given).
  Fe3+ is linked to the complex of fbpC + afuB + afuA (relation type not given).
  Molybdate is linked to the complex of modF + modC + modB + modA (relation type not given).
  L-Cystine is linked to the complex of ROD_19721 [tcyC] + ROD_19731 [tcyB] + fliY (relation type not given).
  L-Amino acid is linked to the complex of ROD_45431 [aapP] + ROD_45441 [aapM] + ROD_45451 [aapQ] + ROD_45461 [aapJ] (relation type not given).
  Lipoprotein is linked to the complex of lolD + lolC/lolE (relation type not given).
  Putrescine is linked to the complex of potI + potG + potF + potH (relation type not given).
  Lipopolysaccharide is linked to the complex of ROD_46191 [lptB] + ROD_33281 [lptG] + ROD_33271 [lptF] (relation type not given).
  Heme is linked to the complex of ccmA + ccmB + ccmC (relation type not given).
  Maltose/Maltodextrin is linked to the complex of malK + malG + malF + malE (relation type not given).
  Betaine/Choline/L-Proline is linked to the complex of proV + proW + proX (relation type not given).
  Betaine/Choline/L-Proline is linked to the complex of ROD_14731 [opuA]/ROD_22421 [opuA] + ROD_14741 [opuBD] group (ROD_14741 [opuBD], ROD_14761 [opuBD], ROD_22411 [opuBD], ROD_22431 [opuBD]) + ROD_14751 [opuC]/ROD_22441 [opuC] (relation type not given).
  Galactose oligosaccharide/Cyclomaltodextrin/Maltodextrin is linked to malK (relation type not given).
  L-Valine/L-Leucine/L-Isoleucine is linked to the complex of livF + livG + livM + livH + livJ/livK (relation type not given).
  Mannitol/D-Sorbitol is linked to malK (relation type not given).
  D-Methionine is linked to the complex of metN/ROD_13761 [metN] + metI/ROD_13771 [metI] + metQ/ROD_13781 [metQ] (relation type not given).
  Urea is linked to the complex of ROD_15031 [urtE] + ROD_15021 [urtD] + ROD_15011 [urtC] + ROD_15001 [urtB] + ROD_14991 [urtA] (relation type not given).
  Pectate/D-Galacturonate is linked to the complex of ROD_28881 [togA] + ROD_28871 [togN] + ROD_28861 [togM] + ROD_08411 [togB]/ROD_28891 [togB] (relation type not given).
  Oligopeptide is linked to the complex of oppF + oppD + oppC + oppB + mppA/oppA (relation type not given).
  Dipeptide/Heme/5-Aminolevulinate is linked to the complex of dppF + dppD + dppC + dppB + dppA (relation type not given).
  alpha,alpha-Trehalose/Maltose is linked to malK (relation type not given).
  Glutathione is linked to the complex of ROD_08341 [gsiA] + ROD_08371 [gsiD] + ROD_08361 [gsiC] + ROD_08351 [gsiB] (relation type not given).
  Nickel(2+) is linked to the complex of nikE + nikD + nikC + nikB + nikA (relation type not given).
  Phospholipid is linked to the complex of ROD_46251 [mlaF] + ROD_46261 [mlaE] + ROD_46281 [mlaC] + ROD_46271 [mlaD] + ROD_46291 [mlaB] (relation type not given).
  Vitamin B12 is linked to the complex of btuD + btuC + btuF (relation type not given).
  Coelichelin/Fe-enterobactin is linked to the complex of fepB + fepD + fepC + fepG (relation type not given).
  Fe(III)hydroxamate is linked to the complex of fhuD + fhuB + fhuC (relation type not given).
  Zinc cation is linked to the complex of znuC + znuB + znuA (relation type not given).
  Fe2+/Manganese is linked to the complex of sitB + sitD + sitC + sitA (relation type not given).
  L-Arabinose is linked to the complex of araH + araF (relation type not given).
  Methyl beta-D-galactoside is linked to the complex of mglA + mglC + mglB (relation type not given).
  AI-2/D-Ribose/D-Xylose is linked to the complex of rbsA/ROD_28461 [rbsA] + rbsC/ROD_28441 [rbsC] + rbsB/ROD_28431 [rbsB] (relation type not given).
  D-Galactofuranose is linked to the complex of ROD_32871 [ytfQ] + ROD_32891 [ytfR] + ROD_32901 [ytfT]/ROD_32911 [ytfT] (relation type not given).
  Cobalt ion is linked to the complex of cbiQ + cbiM + cbiO + cbiN (relation type not given).
  Nickel is linked to the complex of cbiQ + cbiM + cbiO (relation type not given).
  D-Allose is linked to the complex of alsA + alsC + alsB (relation type not given).
  Erythritol is linked to the complex of ROD_05841 [eryE] + ROD_05831 [eryF] (relation type not given).
  sn-Glycerol 3-phosphate is linked to the complex of ugpC + ugpE + ugpA + ugpB (relation type not given).

Genes
  cysP (ROD_23861): thiosulphate ABC transporter, substrate-binding protein [K02048]
  sbp (ROD_38331): sulfate-binding protein (sulfate starvation-induced protein 2) [K23163]
  cysU (ROD_23851): sulphate ABC transporter, permease protein [K02046]
  cysW (ROD_23841): sulphate ABC transporter, permease protein [K02047]
  cysA (ROD_23831): sulphate ABC transporter, ATP-binding protein [K02045; EC 7.3.2.3]
  nasF (ROD_17911): nitrate-binding protein [K15576]
  nasE (ROD_17901): nitrate transporter permease component [K15577]
  nasD (ROD_17891): nitrate transport protein [K15578; EC 7.3.2.4]
  tauA (ROD_04101): taurine ABC transporter, substrate-binding protein (sulfate starvation induced protein) [K15551]
  tauC (ROD_04121): taurine ABC transporter, permease protein [K15552]
  tauB (ROD_04111): taurine ABC transporter, ATP-binding protein [K10831; EC 7.6.2.7]
  ssuA (ROD_10051): putative aliphatic sulfonates ABC transporter,substrate-binding protein [K15553]
  ROD_12011: ABC transporter, periplasmic binding component [K15553]
  ssuC (ROD_10031): putative aliphatic sulfonates ABC transporter,permease protein [K15554]
  ROD_12001: ABC transporter, permease component [K15554]
  ssuB (ROD_10021): putative aliphatic sulfonates ABC transporter,ATP-binding protein [K15555; EC 7.6.2.14]
  ROD_11991: ABC transporter, ATP-binding component [K15555; EC 7.6.2.14]
  modA (ROD_07591): molybdate ABC transporter, substrate-binding protein [K02020]
  modB (ROD_07601): molybdenum ABC transporter, permease protein [K02018]
  modC (ROD_07611): molybdenum ABC transporter, ATP-binding protein [K02017; EC 7.3.2.5]
  modF (ROD_07561): putative molybdenum transport ATP-binding protein (photorepair protein PhrA) [K05776]
  afuA (ROD_04061): ABC transporter periplasmic iron-binding protein [K02012]
  afuB (ROD_04051): Ferric ABC transporter permease protein [K02011]
  fbpC (ROD_04041): Fe(3+) ions import ATP-binding protein FbpC (ec 3.6.3.30) [K02010; EC 7.2.2.7]
  thiB (ROD_00751): thiamine ABC transport system, substrate-binding protein precursor [K02064]
  thiP (ROD_00741): thiamine ABC transport system, permease protein [K02063]
  thiQ (ROD_00731): thiamine ABC transport system, ATP-binding protein [K02062; EC 7.6.2.15]
  potD (ROD_12031): spermidine/putrescine ABC transporter,substrate-binding protein [K11069]
  potC (ROD_12041): spermidine/putrescine ABC transporter, permease protein [K11070]
  potB (ROD_12131): spermidine/putrescine ABC transporter, permease protein [K11071]
  potA (ROD_12141): spermidine/putrescine ABC transporter,ATP-binding protein [K11072; EC 7.6.2.11]
  potF (ROD_08601): putrescine ABC transporter, substrate-binding protein [K11073]
  potI (ROD_08631): putrescine ABC transporter, permease protein [K11074]
  potH (ROD_08621): putrescine ABC transporter, permease protein [K11075]
  potG (ROD_08611): putrescine ABC transporter, ATP-binding protein [K11076; EC 7.6.2.16]
  proX (ROD_31291): glycine betaine/L-proline ABC transporter,substrate-binding protein [K02002]
  proW (ROD_31301): glycine betaine/L-proline ABC transporter,permease protein [K02001]
  proV (ROD_31311): glycine betaine/L-proline ABC transporter,ATP-binding protein [K02000; EC 7.6.2.9]
  ROD_14751: putative ABC transporter periplasmic binding protein [K05845]
  ROD_22441: ABC transporter, substrate-binding protein [K05845]
  ROD_14741: putative ABC transporter membrane protein [K05846]
  ROD_14761: putative ABC transporter membrane protein [K05846]
  ROD_22411: ABC transporter, permease protein [K05846]
  ROD_22431: ABC transporter permease protein [K05846]
  ROD_14731: putative ABC transporter ATP-binding protein [K05847; EC 7.6.2.9]
  ROD_22421: ABC transporter, ATP-binding protein [K05847; EC 7.6.2.9]
  malE (ROD_37111): maltose transport system, substrate-binding protein [K10108]
  malF (ROD_37121): maltose transport system, permease protein [K10109]
  malG (ROD_37131): maltose transport system, permease protein [K10110]
  malK (ROD_37101): maltose/maltodextrin transport system,ATP-binding protein [K10111; EC 7.5.2.-]
  ROD_08411: putative extracellular sugar-binding protein [K10192]
  ROD_28891: putative ABC transporter periplasmic binding protein [K10192]
  ROD_28861: putative ABC transporter membrane protein [K10193]
  ROD_28871: putative ABC transporter membrane protein [K10194]
  ROD_28881: putative ABC transporter protein [K10195]
  ROD_46281: putative organic solvent tolerance protein [K07323]
  ROD_46271: putative organic solvent tolerance protein [K02067]
  ROD_46261: putative organic solvent tolerance protein [K02066]
  ROD_46291: putative anti-sigma factor antagonist [K07122]
  ROD_46251: putative organic solvent tolerance ABC-transporter, ATP-binding component [K02065]
  ROD_28431: putative ABC transporter periplasmic binding protein [K10439]
  rbsB (ROD_39881): D-ribose ABC transporter, substrate-binding protein [K10439]
  ROD_28441: putative ABC transporter membrane protein [K10440]
  rbsC (ROD_39891): ribose ABC transporter, permease protein [K10440]
  ROD_28461: putative ABC transporter ATP-binding protein [K10441; EC 7.5.2.7]
  rbsA (ROD_39901): ribose ABC transporter, ATP-binding protein [K10441; EC 7.5.2.7]
  rbsD (ROD_39911): putative ribose transport/metabolism protein [K06726; EC 5.4.99.62]
  araF (ROD_19531): L-arabinose ABC transporter, substrate-binding protein [K10537]
  araH (ROD_19501): L-arabinose ABC transporter, permease protein [K10538]
  ROD_32871: ABC transporter, substrate-binding protein [K23508]
  ROD_32901: ABC transporter, permease protein [K23509]
  ROD_32911: ABC transporter, permease protein [K23509]
  ROD_32891: ABC transporter, ATP-binding protein [K10820; EC 7.5.2.9]
  mglB (ROD_22771): D-galactose ABC transporter, substrate-binding protein [K10540]
  mglC (ROD_22751): galactoside ABC transporter, permease protein [K10541]
  mglA (ROD_22761): galactose/methyl galactoside ABC transporter,ATP-binding protein [K10542; EC 7.5.2.11]
  alsB (ROD_34731): D-allose transporter periplasmic binding protein [K10549]
  alsC (ROD_34711): D-allose transporter permease protein [K10550]
  alsA (ROD_34721): D-allose transporter ATP-binding protein AlsA [K10551; EC 7.5.2.8]
  ROD_05831: putative sugar ABC transporter, permease protein [K17203]
  ROD_05841: putative sugar ABC transporter, ATP-binding protein [K17204]
  ugpB (ROD_43751): glycerol-3-phosphate ABC transporter,substrate-binding protein [K05813]
  ugpA (ROD_43761): glycerol-3-phosphate ABC transporter, permease protein [K05814]
  ugpE (ROD_43771): sn-Glycerol-3-phosphate ABC transporter, permease protein [K05815]
  ugpC (ROD_43781): sn-Glycerol-3-phosphate ABC transporter,ATP-binding protein [K05816; EC 7.6.2.10]
  pstS (ROD_40131): phosphate ABC transporter, substrate-binding protein [K02040]
  pstC (ROD_40141): phosphate ABC transporter, permease protein [K02037]
  pstA (ROD_40151): phosphate ABC transporter, permease protein [K02038]
  pstB (ROD_40161): phosphate ABC transporter, ATP-binding protein [K02036; EC 7.3.2.1]
  argT (ROD_27181): lysine-arginine-ornithine-binding periplasmic protein [K10013]
  hisM (ROD_27151): histidine ABC transporter, permease protein [K10015]
  hisQ (ROD_27161): histidine ABC transporter, permease protein [K10016]
  hisP (ROD_27141): histidine ABC transporter, ATP-binding protein [K10017; EC 7.4.2.1]
  hisJ (ROD_27171): histidine ABC transporter, substrate-binding periplasmic protein [K10014]
  glnH (ROD_08121): glutamine ABC transporter, substrate-binding protein [K10036]
  glnP (ROD_08111): glutamine ABC transporter, permease protein [K10037]
  glnQ (ROD_08101): glutamine ABC transporter, ATP-binding protein [K10038; EC 7.4.2.1]
  artJ (ROD_08701): arginine ABC transporter, substrate-binding protein [K09996]
  artI (ROD_08731): arginine ABC transporter, substrate-binding protein [K09997]
  artM (ROD_08711): arginine ABC transporter, permease protein [K09998]
  artQ (ROD_08721): arginine ABC transporter, permease protein [K09999]
  artP (ROD_08741): arginine ABC transporter, ATP-binding protein [K10000; EC 7.4.2.1]
  gltI (ROD_06681): glutamate/aspartate ABC transporter,substrate-binding protein [K10001]
  gltK (ROD_06661): glutamate/aspartate ABC transporter, permease protein [K10002]
  gltJ (ROD_06671): glutamate/aspartate ABC transporter, permease protein [K10003]
  gltL (ROD_06651): glutamate/aspartate ABC transporter, ATP-binding protein [K10004; EC 7.4.2.1]
  ROD_45461: Putative ABC transporter, substrate-binding protein [K09969]
  ROD_45451: ABC transporter, permease protein [K09970]
  ROD_45441: ABC transporter, permease protein [K09971]
  ROD_45431: ABC transporter, ATP-binding protein [K09972; EC 7.4.2.1]
  fliY (ROD_19751): cystine-binding periplasmic protein [K02424]
  ROD_19731: putative cystine ABC transporter, permease protein [K10009]
  ROD_19721: putative cystine ABC-transporter, ATP-binding protein [K10010; EC 7.4.2.1]
  livJ (ROD_43651): leu/ile/val ABC transporter, substrate-binding protein [K01999]
  livK (ROD_43681): leucine-specific ABC transporter,substrate-binding protein [K01999]
  livH (ROD_43691): high-affinity branched-chain amino acid ABC transporter, permease protein [K01997]
  livM (ROD_43701): high-affinity branched-chain amino acid ABC transporter, permease protein [K01998]
  livG (ROD_43711): high-affinity branched-chain amino acid ABC transporter, ATP-binding protein [K01995]
  livF (ROD_43721): high-affinity branched-chain amino acid ABC transporter, ATP-binding protein [K01996]
  metQ (ROD_02071): D-methionine ABC transporter, substrate-binding lipoprotein [K02073]
  ROD_13781: putative ABC transporter outer membrane protein [K02073]
  metI (ROD_02081): D-methionine ABC transporter, permease protein [K02072]
  ROD_13771: putative ABC transporter membrane protein [K02072]
  metN (ROD_02091): D-methionine ABC transporter, ATP-binding protein [K02071]
  ROD_13761: putative ABC transporter ATP-binding protein [K02071]
  ROD_14991: putative substrate-binding periplasmic transport protein [K11959]
  ROD_15001: putative branched-chain amino acid transport system, permease component [K11960]
  ROD_15011: putative branched-chain amino acid transport system, permease component [K11961]
  ROD_15021: putative ABC transport ATP-binding subunit [K11962]
  ROD_15031: putative ABC transport ATP-binding subunit [K11963]
  mppA (ROD_16751): periplasmic murein tripeptide binding protein [K15580]
  oppA (ROD_17651): oligopeptide ABC transporter, substrate-binding protein [K15580]
  oppB (ROD_17641): oligopeptide ABC transporter, permease protein [K15581]
  oppC (ROD_17631): oligopeptide ABC transporter, permease protein [K15582]
  oppD (ROD_17621): oligopeptide ABC transporter, ATP-binding protein [K15583]
  oppF (ROD_17611): oligopeptide ABC transporter, ATP-binding protein [K10823]
  dppA (ROD_42631): dipeptide ABC transporter, substrate-binding protein [K12368]
  dppB (ROD_42641): dipeptide ABC transporter, permease protein [K12369]
  dppC (ROD_42651): dipeptide ABC transporter, permease protein [K12370]
  dppD (ROD_42661): dipeptide ABC transporter, ATP-binding protein [K12371]
  dppF (ROD_42671): dipeptide ABC transporter, ATP-binding protein [K12372]
  sapA (ROD_17061): peptide ABC transporter, substrate-binding protein [K19226]
  sapB (ROD_17071): peptide ABC transporter, permease protein [K19227]
  sapC (ROD_17081): peptide ABC transporter, permease protein [K19228]
  sapD (ROD_17091): peptide ABC transporter, ATP-binding protein [K19229]
  sapF (ROD_17101): peptide ABC transporter, ATP-binding protein [K19230]
  nikA (ROD_43211): nickel ABC transporter, substrate-binding protein [K15584]
  nikB (ROD_43201): nickel ABC-transporter, permease protein [K15585]
  nikC (ROD_43191): nickel ABC transporter, permease protein [K15586]
  nikD (ROD_43181): nickel ABC transporter, ATP-binding protein [K15587; EC 7.2.2.11]
  nikE (ROD_43171): nickel ABC transporter, ATP-binding protein [K10824; EC 7.2.2.11]
  ROD_08351: ABC transporter, substrate-binding protein [K13889]
  ROD_08361: ABC transporter, permease protein [K13890]
  ROD_08371: ABC transporter, permease protein [K13891]
  ROD_08341: ABC transporter, ATP-binding protein [K13892]
  ROD_23081: ABC transporter, substrate-binding protein [K13893]
  ROD_23091: ABC transporter, permease protein [K13894]
  ROD_23101: ABC transporter, permease protein [K13895]
  ROD_23111: ABC-transporter, ATP-binding protein [K13896]
  fepB (ROD_06011): ferrienterobactin-binding periplasmic protein precursor [K23185]
  fepD (ROD_05991): ferric enterobactin transport protein [K23186]
  fepG (ROD_05981): ferric enterobactin transport protein [K23187]
  fepC (ROD_05971): ferric enterobactin transport ATP-binding protein [K23188; EC 7.2.2.17, 7.2.2.-]
  fhuD (ROD_01561): ferrichrome-binding periplasmic protein [K23227]
  fhuB (ROD_01571): ferrichrome transport system permease protein [K23228]
  fhuC (ROD_01551): ferrichrome transport ATP-binding protein [K10829; EC 7.2.2.16]
  btuF (ROD_01621): vitamin B12-binding protein [K06858]
  btuC (ROD_13441): Vitamin B12 ABC transporter, permease protein [K06073]
  btuD (ROD_13461): vitamin B12 ABC transporter, ATP-binding protein [K06074; EC 7.6.2.8]
  znuA (ROD_18981): high-affinity zinc uptake system protein [K09815]
  znuB (ROD_19001): high-affinity zinc uptake system membrane protein [K09816]
  znuC (ROD_18991): zinc import ATP-binding protein [K09817; EC 7.2.2.20]
  sitA (ROD_30781): iron ABC transporter, substrate-binding protein [K11604]
  sitC (ROD_30761): iron ABC transporter, permease protein [K11605]
  sitD (ROD_30751): iron ABC transporter, permease protein [K11606]
  sitB (ROD_30771): iron ABC transporter, ATP-binding protein [K11607]
  cbiN (ROD_21071): cobalt transport protein CbiN [K02009]
  cbiM (ROD_21081): cobalamin biosynthesis protein CbiM [K02007]
  cbiQ (ROD_21061): cobalt transport protein CbiQ [K02008]
  cbiO (ROD_21051): cobalt transport ATP-binding protein [K02006]
  lolC (ROD_11831): lipoprotein-releasing system transmembrane protein [K09808]
  lolE (ROD_11851): lipoprotein-releasing system transmembrane protein [K09808]
  lolD (ROD_11841): lipoprotein-releasing system ATP-binding protein [K09810; EC 7.6.2.-]
  ccmD (ROD_23291): heme exporter protein D (cytochrome C-type biogenesis protein) [K02196]
  ccmC (ROD_23301): heme exporter protein C [K02195]
  ccmB (ROD_23311): heme exporter protein B [K02194]
  ccmA (ROD_23321): heme exporter ATP-binding protein (cytochrome C-type biogenesis protein) [K02193; EC 7.6.2.5]
  ROD_33271: putative permease [K07091]
  ROD_33281: putative permease [K11720]
  ROD_46191: putative organic solvent tolerance ABC transporter, ATP-binding protein [K06861; EC 7.5.2.5]
  ftsX (ROD_43591): cell division protein [K09811]
  ftsE (ROD_43581): cell division ATP-binding protein [K09812]
  msbA (ROD_09821): lipid A export ATP-binding/permease protein [K11085; EC 7.5.2.6]
  mdlA (ROD_05031): putative ABC transporter, ATP-binding/permease protein [K18889]
  mdlB (ROD_05041): putative ABC transporter, ATP-binding/permease protein [K18890]
  mchF (ROD_03701): putative microcin secretion/processing ATP-binding protein [K13409]
  ROD_08951: putative ATP-binding protein of T1SS [K12541]
  ROD_25721: putative ATP-binding protein of T1SS [K12541]
  ROD_29601: putative ATP-binding protein of T1SS [K12541]
  ROD_48181: putative ATP-binding protein of T1SS [K12541]
  cydC (ROD_09501): transport ATP-binding protein CydC [K16012]
  cydD (ROD_09511): transport ATP-binding protein CydD [K16013]
  macB (ROD_08901): macrolide export ATP-binding/permease protein [K05685; EC 7.6.2.-]
  ROD_35091: ABC transporter ATP-binding/permease protein [K05685; EC 7.6.2.-]
  ROD_23441: ABC transporter ATP-binding and permease protein [K06159]
